FAD biosynthesis in Mycobacterium simiae

Class: Cofactor biosynthesis. Proteins placed by automatic annotation (unreviewed entries).

Sub-pathway: FAD from FMN
Step 1 of 1: FAD synthase (EC 2.7.7.2); riboflavin kinase (EC 2.7.1.26). Genes: B5M45_22510 (A0A1X0XWS2), F0Q45_06175 (A0A5B1BV83)
  FMN + ATP + H(+) = FAD + diphosphate [RHEA:17237]
  riboflavin + ATP = FMN + ADP + H(+) [RHEA:14357]
